3-deoxy-D-manno-octulosonate biosynthesis in Massilia forsythiae

Class: Carbohydrate biosynthesis. Proteins placed by automatic annotation (unreviewed entries).

Sub-pathway: 3-deoxy-D-manno-octulosonate from D-ribulose 5-phosphate
Step 2 of 3: 3-deoxy-8-phosphooctulonate synthase (EC 2.5.1.55). Genes: kdsA (HH212_14400, A0A7Z2ZT73)
  D-arabinose 5-phosphate + phosphoenolpyruvate + H2O = 3-deoxy-alpha-D-manno-2-octulosonate-8-phosphate + phosphate [RHEA:14053]
